DTMP biosynthesis via salvage pathway in Kinneretia aquatilis

Class: Pyrimidine metabolism. Proteins placed by automatic annotation (unreviewed entries).

Sub-pathway: dTMP from thymine
Step 1 of 2: thymidine phosphorylase (EC 2.4.2.4); pyrimidine-nucleoside phosphorylase (EC 2.4.2.2). Genes: deoA (C1O66_05990, A0A2N8KUJ8)
  thymidine + phosphate = 2-deoxy-alpha-D-ribose 1-phosphate + thymine [RHEA:16037]
